Pathway: Cell cycle - Caulobacter - Shinella sumterensis
KEGG pathway ssum04112
Organism: Shinella sumterensis (Prokaryotes > Bacteria > Alphaproteobacteria > Shinella)
Projected from a reference pathway through KEGG orthologs, so not all of it need apply to this organism.
Class: Cellular Processes > Cell growth and death

## Interactions and regulation (reference wiring, genes placed by orthology)
  Q9314_05340 [pleC]/Q9314_18435 [pleC] activates Q9314_03550 [pleD] by phosphorylation.
  Q9314_05340 [pleC]/Q9314_18435 [pleC] inhibits Q9314_03555 [divK]/Q9314_15945 [divK] by dephosphorylation.
  Q9314_05340 [pleC]/Q9314_18435 [pleC] binds Q9314_05560 [divJ].
  Q9314_03555 [divK]/Q9314_15945 [divK] inhibits Q9314_18780 [cckA].
  Q9314_18780 [cckA] activates Q9314_15150 [chpT] by phosphorylation.
  Q9314_15150 [chpT] activates ctrA by phosphorylation.
  Q9314_15150 [chpT] inhibits cpdR1 by phosphorylation.
  ctrA induces expression of Q9314_03555 [divK]/Q9314_15945 [divK], Q9314_17420 [ftsQ], ftsZ, ftsA, ftsW, murG, Q9314_06310 [ccrM]/Q9314_12050 [ccrM], Q9314_10010 [flp]/Q9314_12900 [flp] and Q9314_03550 [pleD].
  Q9314_05560 [divJ] activates Q9314_03555 [divK]/Q9314_15945 [divK] and Q9314_03550 [pleD] by phosphorylation.
  dnaA induces expression of Q9314_04495 [dnaB].
  lon inhibits Q9314_06310 [ccrM]/Q9314_12050 [ccrM].
  The complex of clpP/Q9314_16260 [clpP] + clpX inhibits ctrA.
  The complex of clpP/Q9314_16260 [clpP] + clpX inhibits cpdR1.

## Genes
  lon (Q9314_03920): endopeptidase La [K01338; EC 3.4.21.53]
  clpP (Q9314_03935): ATP-dependent Clp endopeptidase proteolytic subunit ClpP [K01358; EC 3.4.21.92]
  Q9314_16260: ATP-dependent Clp protease proteolytic subunit [K01358; EC 3.4.21.92]
  dnaA (Q9314_09380): chromosomal replication initiator protein DnaA [K02313]
  Q9314_04495: replicative DNA helicase [K02314; EC 5.6.2.3]
  Q9314_03550: PleD family two-component system response regulator [K02488; EC 2.7.7.65]
  murG (Q9314_17390): undecaprenyldiphospho-muramoylpentapeptide beta-N-acetylglucosaminyltransferase [K02563; EC 2.4.1.227]
  Q9314_10010: Flp family type IVb pilin [K02651]
  Q9314_12900: Flp family type IVb pilin [K02651]
  ftsZ (Q9314_17430): cell division protein FtsZ [K03531]
  clpX (Q9314_03930): ATP-dependent Clp protease ATP-binding subunit ClpX [K03544]
  ftsW (Q9314_17385): putative lipid II flippase FtsW [K03588; EC 2.4.99.28]
  Q9314_17420: cell division protein FtsQ/DivIB [K03589]
  ftsA (Q9314_17425): cell division protein FtsA [K03590]
  Q9314_05340: ATP-binding protein [K07716; EC 2.7.13.3]
  Q9314_18435: HAMP domain-containing sensor histidine kinase [K07716; EC 2.7.13.3]
  Q9314_05560: HAMP domain-containing sensor histidine kinase [K11357; EC 2.7.13.3]
  Q9314_03555: response regulator [K11443]
  Q9314_15945: response regulator [K11443]
  rseP (Q9314_01870): RIP metalloprotease RseP [K11749; EC 3.4.24.-]
  Q9314_06310: site-specific DNA-methyltransferase [K13581; EC 2.1.1.72]
  Q9314_12050: site-specific DNA-methyltransferase [K13581; EC 2.1.1.72]
  ctrA (Q9314_15160): cell cycle two-component system response regulator CtrA [K13584]
  Q9314_18780: ATP-binding protein [K13587; EC 2.7.13.3]
  Q9314_15150: histidine phosphotransferase family protein [K13588]
  cpdR1 (Q9314_14670): response regulator CpdR1 [K13589]
